A KEGG organism pathway
Organism: Proteus appendicitidis (Prokaryotes > Bacteria > Enterobacteria > Proteus)
The steps and any description are KEGG's general ones. This genome's genes are matched to them by orthology.
Only part of this genome's gene assignments is listed here.

## Genes
xthA (QQS39_10700): exodeoxyribonuclease III [K01142; EC 3.1.11.2]
nfo (QQS39_06800): deoxyribonuclease IV [K01151; EC 3.1.21.2]
ligA (QQS39_12860): DNA ligase (NAD+) [K01972; EC 6.5.1.2]
polA (QQS39_17285): DNA polymerase I [K02335; EC 2.7.7.7]
mutY (QQS39_04625): A/G-specific adenine glycosylase [K03575; EC 3.2.2.31]
ung (QQS39_13245): uracil-DNA glycosylase [K03648; EC 3.2.2.27]
recJ (QQS39_13575): single-stranded-DNA-specific exonuclease [K07462; EC 3.1.-.-]
mutM (QQS39_00130): formamidopyrimidine-DNA glycosylase [K10563; EC 3.2.2.23, 4.2.99.18]
nth (QQS39_08665): endonuclease III [K10773; EC 3.2.2.-, 4.2.99.18]

This pathway is Base excision repair - Proteus appendicitidis.
KEGG pathway papp03410
Class: Genetic Information Processing > Replication and repair
